4 hydroxyphenylacetate catabolism in Devosia lucknowensis L15
Subsystem of EMBL GEMs Devosia lucknowensis L15, a genome-scale metabolic model of Devosia lucknowensis L15. It holds 5 reactions and 2 genes.
The model file names no subsystems; reactions are grouped by the subsystem or pathway that their identifiers have in BiGG, VMH, KEGG or MetaCyc, so a group may be only a fragment of its pathway.

1. 4 hydroxyphenylacetate 3 monooxygenase nadh (HPA3MO), EC 1.14.14.9
   H+ + NADH + O2 + 4-Hydroxyphenylacetate → H2O + NAD+ + 3-4-Dihydroxyphenylacetate  (cytosol)
   Genes: WP_086470776.1

2. 3 4 dihydroxyphenylacetate 2 3 dioxygenase (DHPDO), EC 1.13.11.15
   O2 + 3-4-Dihydroxyphenylacetate → H+ + 2-Hydroxy-5-carboxymethylmuconate-Semialdehyde  (cytosol)

3. 5 carboxy 2 oxohept 3 enedioate decarboxylation (OPTCCL)
   H+ + 5-Carboxy-2-oxohept-3-enedioate → CO2 + 2-Hydroxyhepta-2-4-dienedioate  (cytosol)
   Genes: WP_086470679.1

4. 2hh24dd hydratase (2HH24DDH)
   H2O + 2-Hydroxyhepta-2-4-dienedioate → 4-Hydroxy-2-ketopimelate  (cytosol)

5. 4h2kpi Lyase (4H2KPILY), EC 4.1.2.52
   4-Hydroxy-2-ketopimelate → Pyruvate + Succinic semialdehyde  (cytosol)

Genes: WP_086470776.1, WP_086470679.1